Autophagy - animal - Amyelois transitella (navel orangeworm)
KEGG pathway atra04140
Organism: Amyelois transitella (navel orangeworm) (Eukaryotes > Animals > Insects > Lepidoptera)
Derived from the reference map by orthology, which does not show that the pathway is active here.
Only part of this genome's gene assignments is listed here.
Class: Cellular Processes > Transport and catabolism

Interactions and regulation (reference wiring, genes placed by orthology)
- Pten inhibits Phosphatidylinositol-3,4,5-trisphosphate by dephosphorylation.
- Phosphatidylinositol-3,4,5-trisphosphate activates Pdk1.
- Pdk1 activates Akt by phosphorylation.
- Akt inhibits the complex of gig + Tsc1 by phosphorylation.
- The complex of gig + Tsc1 inhibits Rheb.
- Rheb activates the complex of raptor + Lst8.
- The complex of raptor + Lst8 activates Tap42 and S6k.
- The complex of raptor + Lst8 inhibits Atg1 by phosphorylation.
- S6k indirectly inhibits chico.
- chico activates Pi3K92E/Pi3K21B.
- Pi3K92E/Pi3K21B activates Phosphatidylinositol-3,4,5-trisphosphate by phosphorylation.
- Tap42 activates mts.
- mts inhibits Atg1 by dephosphorylation.
- Atg1 activates 106130236 [ATG2], Atg17, Atg6 and 106129018 [AMBRA1] by phosphorylation.
- Atg1 activates Atg14.
- Atg1 binds Atg101.
- Atg17 activates Atg16.
- 106130236 [ATG2] binds 106136739 [WIPI1_2].
- 106136739 [WIPI1_2] activates Atg16.
- 106129018 [AMBRA1] activates Atg6 by phosphorylation.
- 106129018 [AMBRA1] activates 106134559 [TRAF6].
- 106134559 [TRAF6] activates Atg1 by ubiquitination.
- Atg6 activates 106135857 [NRBF2] and Pi3K59F.
- 106135857 [NRBF2] activates Pi3K59F.
- Pi3K59F activates 1-Phosphatidyl-D-myo-inositol by phosphorylation.
- Atg14 activates 106135857 [NRBF2].
- Atg14 binds Atg6.
- Ras85D/Ras64B/106142329 [MRAS] indirectly activates Pdk1.
- Dsor1 activates rl by phosphorylation.
- rl activates the complex of gig + Tsc1 by phosphorylation.
- Rab8/Rab39 binds GDP.
- Rab8/Rab39 binds GTP.
- Rab8/Rab39 activates 106138198 [SQSTM1].
- 106129491 [HIF1A] indirectly activates BNIP3.
- BNIP3 inhibits Rheb.
- The complex of RagA-B + RagC-D activates the complex of raptor + Lst8.
- Lkb1 activates AMPKalpha by phosphorylation.
- AMPKalpha activates the complex of gig + Tsc1 by phosphorylation.
- AMPKalpha inhibits raptor by phosphorylation.
- 106137289 [CAMKK2] activates AMPKalpha by phosphorylation.
- Tak1 activates AMPKalpha by phosphorylation.
- 106131119 [PKA] inhibits AMPKalpha, Atg1 and Atg8/106131528 [MAP1LC] by phosphorylation.
- Itpr inhibits Atg6.
- Tango5 activates Atg6.
- Syx17 activates Atg14.
- Spt20 activates Atg9.
- Uvrag indirectly inhibits Atg14.
- Uvrag activates Atg6.
- Ire1 indirectly activates bsk.
- Gcn2 activates eIF2alpha by phosphorylation.
- 106131233 [HMGB1] activates Atg6.
- Vps15 activates Pi3K59F.
- 106140756 [MTMR3_4] inhibits 1-Phosphatidyl-1D-myo-inositol 3-phosphate by dephosphorylation.
- 1-Phosphatidyl-1D-myo-inositol 3-phosphate activates 106136739 [WIPI1_2].
- Atg7 activates Atg12 and Atg8/106131528 [MAP1LC].
- Atg12 binds Atg5.
- Atg16 binds the complex of Atg5 + Atg12.
- 106136621 [RAB33B] activates Atg16.
- The complex of Atg12 + Atg5 + Atg16 activates Atg3.
- The complex of Atg12 + Atg5 + Atg16 indirectly activates Atg8/106131528 [MAP1LC].
- Atg3 activates Atg8/106131528 [MAP1LC].
- Phosphatidylethanolamine binds Atg8/106131528 [MAP1LC].
- Atg8/106131528 [MAP1LC] binds bchs/106138198 [SQSTM1].
- bchs/106138198 [SQSTM1] binds RpL40/RpS27A.
- Syx17 binds Snap29.
- Ykt6 binds Snap29.
- Snap29 binds Syx7.
- Atg8/106131528 [MAP1LC] binds 106136756 [EPG5], 106136994 [PLEKHM1], Vps11 group (Vps11, Vps16A, dor, car, Vps39, lt), Bruce and Grasp65.
- 106136756 [EPG5] binds Rab7.
- Grasp65 binds 106136858 [LAMP1_2].
- Vps11 group binds Rab7.
- 106136994 [PLEKHM1] binds Rab7.

Genes
- Pi3K59F (106129706): phosphatidylinositol 3-kinase [K00914; EC 2.7.1.137]
- Pi3K92E (106134518): phosphatidylinositol-4,5-bisphosphate 3-kinase catalytic subunit alpha/beta/delta [K00922; EC 2.7.1.153]
- Pten (106138829): phosphatidylinositol-3,4,5-trisphosphate 3-phosphatase and dual-specificity protein phosphatase PTEN [K01110; EC 3.1.3.16, 3.1.3.48, 3.1.3.67]
- 106141860: cathepsin B-like [K01363; EC 3.4.22.1]
- Bcp (106134099): cathepsin L [K01365; EC 3.4.22.15]
- CatD (106134106): cathepsin D [K01379; EC 3.4.23.5]
- Pi3K21B (106129178): phosphoinositide-3-kinase regulatory subunit alpha/beta/delta [K02649]
- RpL40 (106129130): ubiquitin-large subunit ribosomal protein L40e [K02927]
- RpS27A (106134108): ubiquitin-small subunit ribosomal protein S27Ae [K02977]
- 106134559: TNF receptor-associated factor 6 [K03175; EC 2.3.2.27]
- eIF2alpha (106135972): translation initiation factor 2 subunit 1 [K03237]
- 106131119: cAMP-dependent protein kinase catalytic subunit alpha-like [K04345; EC 2.7.11.11]
- Dsor1 (106129720): mitogen-activated protein kinase kinase 1 [K04368; EC 2.7.12.2]
- rl (106138519): mitogen-activated protein kinase 1/3 [K04371; EC 2.7.11.24]
- mts (106143417): serine/threonine-protein phosphatase 2A catalytic subunit [K04382; EC 3.1.3.16]
- Tak1 (106134345): mitogen-activated protein kinase kinase kinase 7 [K04427; EC 2.7.11.25]
- bsk (106134651): mitogen-activated protein kinase 8/9/10 (c-Jun N-terminal kinase) [K04440; EC 2.7.11.24]
- Akt (106137954): RAC serine/threonine-protein kinase [K04456; EC 2.7.11.1]
- S6k (106131897): ribosomal protein S6 kinase beta [K04688; EC 2.7.11.1]
- Itpr (106139652): inositol 1,4,5-triphosphate receptor type 1 [K04958]
- IKKepsilon (106136596): TANK-binding kinase 1 [K05410; EC 2.7.11.10]
- Pdk1 (106135085): 3-phosphoinositide dependent protein kinase-1 [K06276; EC 2.7.11.1]
- 106136858: lysosomal-associated membrane protein 1/2 [K06528]
- AMPKalpha (106133338): 5'-AMP-activated protein kinase, catalytic alpha subunit [K07198; EC 2.7.11.31]
- raptor (106133142): regulatory associated protein of mTOR [K07204]
- Tsc1 (106140246): tuberous sclerosis 1 [K07206]
- gig (106133135): tuberous sclerosis 2 [K07207]
- Rheb (106130246): Ras homolog enriched in brain [K07208]
- Lkb1 (106133724): serine/threonine-protein kinase 11 [K07298; EC 2.7.11.1]
- 106137289: calcium/calmodulin-dependent protein kinase kinase 2 [K07359; EC 2.7.11.17]
- Ras85D (106129666): GTPase KRas [K07827]
- Ras64B (106135338): Ras-related protein R-Ras2 [K07830]
- 106142329: Ras-related protein M-Ras [K07831]
- Rab1 (106129897): Ras-related protein Rab-1A [K07874]
- Rab7 (106138702): Ras-related protein Rab-7A [K07897; EC 3.6.5.2]
- Rab8 (106136251): Ras-related protein Rab-8A [K07901]
- 106136621: Ras-related protein Rab-33B [K07920]
- Rab39 (106135476): Ras-related protein Rab-39B [K07925]
- Lst8 (106138317): target of rapamycin complex subunit LST8 [K08266]
- 106129491: hypoxia-inducible factor 1 alpha [K08268]
- Atg1 (106141168): serine/threonine-protein kinase ULK2 [K08269; EC 2.7.11.1]
- Vps15 (106135935): phosphoinositide-3-kinase, regulatory subunit 4 [K08333; EC 2.7.11.1]
- Atg6 (106142117): beclin [K08334]
- Atg12 (106142348): ubiquitin-like protein ATG12 [K08336]
- Atg7 (106129598): ubiquitin-like modifier-activating enzyme ATG7 [K08337]
- Atg5 (106129432): autophagy-related protein 5 [K08339]
- Atg8 (106134975): GABA(A) receptor-associated protein [K08341]
- Atg3 (106132208): ubiquitin-like-conjugating enzyme ATG3 [K08343]
- Syx7 (106133859): syntaxin 7 [K08488]
- Syx17 (106137169): syntaxin 17 [K08491]
- Snap29 (106134154): synaptosomal-associated protein 29 [K08509]
- Ykt6 (106139700): synaptobrevin homolog YKT6 [K08516]
- Ire1 (106142499): serine/threonine-protein kinase/endoribonuclease IRE1 [K08852; EC 2.7.11.1, 3.1.26.-]
- 106131528: microtubule-associated protein 1 light chain [K10435]
- Bruce (106137418): baculoviral IAP repeat-containing protein 6 (apollon) [K10586; EC 2.3.2.23]
- 106131233: high mobility group protein B1 [K10802]
- 106138198: sequestosome 1 [K14381]
- BNIP3 (106137552): BCL2/adenovirus E1B 19 kDa protein-interacting protein 3 [K15464]
- chico (106137782): insulin receptor substrate 1 [K16172]
- RagA-B (106139289): Ras-related GTP-binding protein A/B [K16185]
- RagC-D (106138161): Ras-related GTP-binding protein C/D [K16186]
- Gcn2 (106136271): eukaryotic translation initiation factor 2-alpha kinase 4 [K16196; EC 2.7.11.1]
- Atg17 (106143154): RB1-inducible coiled-coil protein 1 [K17589]
- Tap42 (106136072): immunoglobulin-binding protein 1 [K17606]
- Atg14 (106134126): beclin 1-associated autophagy-related key regulator [K17889]
- Atg16 (106137675): autophagy-related protein 16-1 [K17890]
- 106130236: autophagy-related protein 2 [K17906]
- Atg9 (106130582): autophagy-related protein 9 [K17907]
- 106136739: autophagy-related protein 18 [K17908]
- 106129018: activating molecule in BECN1-regulated autophagy protein 1 [K17985]
- 106140756: myotubularin-related protein 3/4 [K18082; EC 3.1.3.48, 3.1.3.64, 3.1.3.95]
- Atg101 (106138309): autophagy-related protein 101 [K19730]
- Vps11 (106143437): vacuolar protein sorting-associated protein 11 [K20179]
- Vps16A (106137720): vacuolar protein sorting-associated protein 16 [K20180]
- dor (106142692): vacuolar protein sorting-associated protein 18 [K20181]
- car (106134198): vacuolar protein sorting-associated protein 33A [K20182]
- Vps39 (106139662): Vam6/Vps39-like protein vacuolar protein sorting-associated protein 39 [K20183]
- lt (106133153): vacuolar protein sorting-associated protein 41 [K20184]
- Spt20 (106131372): transcription factor SPT20 homolog [K21245]
- 106135857: nuclear receptor-binding factor 2 [K21246]
- Tango5 (106130007): vacuole membrane protein 1 [K21248]
- Uvrag (106140383): UV radiation resistance-associated gene protein [K21249]
- bchs (106132383): WD repeat and FYVE domain-containing protein 3 [K22262]
- 106136994: pleckstrin homology domain-containing family M member 1 [K23282]
- 106136756: ectopic P granules protein 5 [K23883]
- Grasp65 (106131871): Golgi reassembly-stacking protein [K26797]
